# Protein modification > glycosylation > N-linked glycosylation > paucimannosidic N-glycan formation > beta-N-acetylhexosaminidase (HEXO)

Organism: Marchantia polymorpha
Source: MapMan bin assignment (MapMan store resource 538)

Genes assigned to this bin (2):
- mapoly0053s0009
- mapoly0130s0025

Identifier: 18.1.1.7.1
Parent bin: Protein modification > glycosylation > N-linked glycosylation > paucimannosidic N-glycan formation
